PpGpp biosynthesis in Brevibacillus laterosporus LMG 15441

Class: Purine metabolism. Proteins placed by automatic annotation (unreviewed entries).

Sub-pathway: ppGpp from GTP
Step 1 of 2: GTP diphosphokinase (EC 2.7.6.5). Genes: BRLA_c012920 (A0A075QZ61)
  GTP + ATP = guanosine 3'-diphosphate 5'-triphosphate + AMP [RHEA:22088]

Not placed at a step:
Other members. Genes: yjbM_1 (BRLA_c021810, A0A075R1N3), ywaC (BRLA_c033810, A0A075R8U1), yjbM_2 (BRLA_c039860, A0A075R8U6)
